A KEGG organism pathway
Organism: Thermofilum pendens (Prokaryotes > Archaea > Thermoproteota > Thermofilum)
The steps and any description are KEGG's general ones. This genome's genes are matched to them by orthology.

## Genes
* Tpen_0514: phosphoesterase, RecJ domain protein [K07462; EC 3.1.-.-]
* Tpen_1518: phosphoesterase, DHHA1 [K07462; EC 3.1.-.-]
* Tpen_0624: monomeric archaeal DNA polymerase sliding clamp [K04802]
* Tpen_0750: DNA ligase I, ATP-dependent Dnl1 [K10747; EC 6.5.1.1, 6.5.1.6, 6.5.1.7]

Name of this pathway: Mismatch repair - Thermofilum pendens
KEGG pathway tpe03430
Class: Genetic Information Processing > Replication and repair
